Coenzyme F420 biosynthesis in Streptomyces wuyuanensis

Class: Cofactor biosynthesis. Proteins placed by automatic annotation (unreviewed entries).

Member: 2-phospho-L-lactate transferase (EC 2.7.8.28). Genes: fbiA (SAMN05444921_11117, A0A1G9UTP9)
  enolpyruvoyl-2-diphospho-5'-guanosine + 7,8-didemethyl-8-hydroxy-5-deazariboflavin = dehydro coenzyme F420-0 + GMP + H(+) [RHEA:27510]
Member: phosphoenolpyruvate guanylyltransferase (EC 2.7.7.105). Genes: fbiD (SAMN05444921_105193, A0A1G9RFT6)
  phosphoenolpyruvate + GTP + H(+) = enolpyruvoyl-2-diphospho-5'-guanosine + diphosphate [RHEA:30519]
Member: coenzyme F420-1:gamma-L-glutamate ligase (EC 6.3.2.34); coenzyme F420-0:L-glutamate ligase (EC 6.3.2.31); dehydro coenzyme F420 reductase (EC 1.3.8.17). Genes: fbiB (SAMN05444921_11118, A0A1G9UTS1)
  oxidized coenzyme F420-1 + GTP + L-glutamate = oxidized coenzyme F420-2 + GDP + phosphate + H(+) [RHEA:30523]
  oxidized coenzyme F420-0 + GTP + L-glutamate = oxidized coenzyme F420-1 + GDP + phosphate + H(+) [RHEA:30555]
  oxidized coenzyme F420-0 + FMN + H(+) = dehydro coenzyme F420-0 + FMNH2 [RHEA:60360]
